Vesicle trafficking > post-Golgi trafficking > vesicle tethering > Golgin-mediated tethering > golgin (GC3/GC4)
Anthoceros agrestis, MapMan bin assignment (PLAZA 5.0)

Identifier: 22.3.4.10.5
Parent bin: Vesicle trafficking > post-Golgi trafficking > vesicle tethering > Golgin-mediated tethering

Genes assigned to this bin (1):
- AagrBONN_evm.TU.Sc2ySwM_369.3
